Organism: Sphingomonas palmae. Proteins placed by automatic annotation (unreviewed entries).

Other members. Genes: acpP (SAMN05216382_0089, A0A1H7FSL7)

Pathway: KDO(2)-lipid A biosynthesis (glycolipid biosynthesis) in Sphingomonas palmae.
